A KEGG organism pathway
Organism: Paenibacillus litoralis MBLB4367 (Prokaryotes > Bacteria > Bacilli > Caryophanales)
Projected from a reference pathway through KEGG orthologs, so not all of it need apply to this organism.
Only part of this genome's gene assignments is listed here.

[Reactions]
  Phenylpyruvate <=> L-Phenylalanine. L-Phenylalanine + 2-Oxoglutarate <=> Phenylpyruvate + L-Glutamate (R00694, EC 2.6.1.9). Catalysed by histidinol-phosphate aminotransferase: hisC (ACKGJP_16040).

Name of this pathway: Phenylalanine metabolism - Paenibacillus litoralis MBLB4367
KEGG pathway plir00360
Class: Metabolism > Amino acid metabolism
